One subsystem of EMBL GEMs Pseudomonas pelagia CL AP6, a genome-scale metabolic model of Pseudomonas pelagia CL AP6: 122 reactions and 48 genes.
The model file names no subsystems; reactions are grouped by the subsystem or pathway that their identifiers have in BiGG, VMH, KEGG or MetaCyc, so a group may be only a fragment of its pathway.

1. 3-oxoacyl-[acyl-carrier-protein] reductase (n-C4:0), EC 1.1.1.100
   Acetoacetyl-ACP + H+ + Nicotinamide adenine dinucleotide phosphate - reduced <=> (3R)-3-Hydroxyacyl-[acyl-carrier protein] + Nicotinamide adenine dinucleotide phosphate  (cytosol)
   Genes: WP_022962406.1 or WP_022962663.1 or WP_022963387.1 or WP_028615123.1

2. 3-hydroxyacyl-[acyl-carrier-protein] dehydratase (n-C4:0), EC 4.2.1.58
   (3R)-3-Hydroxyacyl-[acyl-carrier protein] => But-2-enoyl-[acyl-carrier protein] + H2O  (cytosol)
   Genes: WP_022964020.1 or WP_022964246.1

3. Enoyl-[acyl-carrier-protein] reductase (NADH) (n-C4:0), EC 2.3.1.-
   But-2-enoyl-[acyl-carrier protein] + H+ + Nicotinamide adenine dinucleotide - reduced => Butyryl-ACP (n-C4:0ACP) + Nicotinamide adenine dinucleotide  (cytosol)
   Genes: WP_022962312.1 or WP_022963385.1 or WP_028614484.1

4. 3-oxoacyl-[acyl-carrier-protein] synthase (n-C6:0), EC 2.3.1.86
   Butyryl-ACP (n-C4:0ACP) + H+ + Malonyl-[acyl-carrier protein] => 3-Oxohexanoyl-[acyl-carrier protein] + Acyl carrier protein + CO2  (cytosol)
   Genes: WP_022962408.1 or WP_022964161.1 or WP_022964247.1

5. 3-oxoacyl-[acyl-carrier-protein] reductase (n-C6:0), EC 2.3.1.86
   3-Oxohexanoyl-[acyl-carrier protein] + H+ + Nicotinamide adenine dinucleotide phosphate - reduced <=> (R)-3-Hydroxyhexanoyl-[acyl-carrier protein] + Nicotinamide adenine dinucleotide phosphate  (cytosol)
   Genes: WP_022962406.1 or WP_022962663.1 or WP_022963387.1 or WP_028615123.1

6. 3-hydroxyacyl-[acyl-carrier-protein] dehydratase (n-C6:0), EC 4.2.1.59
   (R)-3-Hydroxyhexanoyl-[acyl-carrier protein] => H2O + Trans-Hex-2-enoyl-[acyl-carrier protein]  (cytosol)
   Genes: WP_022964020.1 or WP_022964246.1

7. Enoyl-[acyl-carrier-protein] reductase (NADH) (n-C6:0), EC 2.3.1.-
   H+ + Nicotinamide adenine dinucleotide - reduced + Trans-Hex-2-enoyl-[acyl-carrier protein] => Hexanoyl-ACP (n-C6:0ACP) + Nicotinamide adenine dinucleotide  (cytosol)
   Genes: WP_022962312.1 or WP_022963385.1 or WP_028614484.1

8. 3-oxoacyl-[acyl-carrier-protein] synthase (n-C8:0), EC 2.3.1.86
   H+ + Hexanoyl-ACP (n-C6:0ACP) + Malonyl-[acyl-carrier protein] => 3-Oxooctanoyl-[acyl-carrier protein] + Acyl carrier protein + CO2  (cytosol)
   Genes: WP_022962408.1 or WP_022964161.1 or WP_022964247.1

9. 3-oxoacyl-[acyl-carrier-protein] reductase (n-C8:0), EC 2.3.1.86
   3-Oxooctanoyl-[acyl-carrier protein] + H+ + Nicotinamide adenine dinucleotide phosphate - reduced <=> (R)-3-Hydroxyoctanoyl-[acyl-carrier protein] + Nicotinamide adenine dinucleotide phosphate  (cytosol)
   Genes: WP_022962406.1 or WP_022962663.1 or WP_022963387.1 or WP_028615123.1

10. 3-hydroxyacyl-[acyl-carrier-protein] dehydratase (n-C8:0), EC 4.2.1.59
   (R)-3-Hydroxyoctanoyl-[acyl-carrier protein] => H2O + Trans-Oct-2-enoyl-[acyl-carrier protein]  (cytosol)
   Genes: WP_022964020.1 or WP_022964246.1

11. Enoyl-[acyl-carrier-protein] reductase (NADH) (n-C8:0), EC 2.3.1.-
   H+ + Nicotinamide adenine dinucleotide - reduced + Trans-Oct-2-enoyl-[acyl-carrier protein] => Nicotinamide adenine dinucleotide + Octanoyl-ACP (n-C8:0ACP)  (cytosol)
   Genes: WP_022962312.1 or WP_022963385.1 or WP_028614484.1

12. 3-oxoacyl-[acyl-carrier-protein] synthase (n-C10:0), EC 2.3.1.86
   H+ + Malonyl-[acyl-carrier protein] + Octanoyl-ACP (n-C8:0ACP) => 3-Oxodecanoyl-[acyl-carrier protein] + Acyl carrier protein + CO2  (cytosol)
   Genes: WP_022962408.1 or WP_022964161.1 or WP_022964247.1

13. 3-oxoacyl-[acyl-carrier-protein] reductase (n-C10:0), EC 2.3.1.86
   3-Oxodecanoyl-[acyl-carrier protein] + H+ + Nicotinamide adenine dinucleotide phosphate - reduced <=> (R)-3-Hydroxydecanoyl-[acyl-carrier protein] + Nicotinamide adenine dinucleotide phosphate  (cytosol)
   Genes: WP_022962406.1 or WP_022962663.1 or WP_022963387.1 or WP_028615123.1

14. 3-hydroxyacyl-[acyl-carrier-protein] dehydratase (n-C10:0), EC 4.2.1.59
   (R)-3-Hydroxydecanoyl-[acyl-carrier protein] => H2O + Trans-Dec-2-enoyl-[acyl-carrier protein]  (cytosol)
   Genes: WP_022964020.1 or WP_022964246.1

15. Enoyl-[acyl-carrier-protein] reductase (NADH) (n-C10:0), EC 2.3.1.-
   H+ + Nicotinamide adenine dinucleotide - reduced + Trans-Dec-2-enoyl-[acyl-carrier protein] => Decanoyl-ACP (n-C10:0ACP) + Nicotinamide adenine dinucleotide  (cytosol)
   Genes: WP_022962312.1 or WP_022963385.1 or WP_028614484.1

16. 3-oxoacyl-[acyl-carrier-protein] synthase (n-C12:0), EC 2.3.1.86
   Decanoyl-ACP (n-C10:0ACP) + H+ + Malonyl-[acyl-carrier protein] => 3-Oxododecanoyl-[acyl-carrier protein] + Acyl carrier protein + CO2  (cytosol)
   Genes: WP_022962408.1 or WP_022964161.1 or WP_022964247.1

17. 3-oxoacyl-[acyl-carrier-protein] reductase (n-C12:0), EC 2.3.1.86
   3-Oxododecanoyl-[acyl-carrier protein] + H+ + Nicotinamide adenine dinucleotide phosphate - reduced <=> (R)-3-Hydroxydodecanoyl-[acyl-carrier protein] + Nicotinamide adenine dinucleotide phosphate  (cytosol)
   Genes: WP_022962406.1 or WP_022962663.1 or WP_022963387.1 or WP_028615123.1

18. 3-hydroxyacyl-[acyl-carrier-protein] dehydratase (n-C12:0), EC 4.2.1.59
   (R)-3-Hydroxydodecanoyl-[acyl-carrier protein] => H2O + Trans-Dodec-2-enoyl-[acyl-carrier protein]  (cytosol)
   Genes: WP_022964020.1 or WP_022964246.1

19. Enoyl-[acyl-carrier-protein] reductase (NADH) (n-C12:0), EC 2.3.1.-
   H+ + Nicotinamide adenine dinucleotide - reduced + Trans-Dodec-2-enoyl-[acyl-carrier protein] => Dodecanoyl-ACP (n-C12:0ACP) + Nicotinamide adenine dinucleotide  (cytosol)
   Genes: WP_022962312.1 or WP_022963385.1 or WP_028614484.1

20. 3-oxoacyl-[acyl-carrier-protein] synthase (n-C14:0), EC 2.3.1.86
   Dodecanoyl-ACP (n-C12:0ACP) + H+ + Malonyl-[acyl-carrier protein] => 3-Oxotetradecanoyl-[acyl-carrier protein] + Acyl carrier protein + CO2  (cytosol)
   Genes: WP_022962408.1 or WP_022964161.1 or WP_022964247.1

21. 3-oxoacyl-[acyl-carrier-protein] reductase (n-C14:0), EC 2.3.1.86
   3-Oxotetradecanoyl-[acyl-carrier protein] + H+ + Nicotinamide adenine dinucleotide phosphate - reduced <=> (R)-3-Hydroxytetradecanoyl-[acyl-carrier protein] + Nicotinamide adenine dinucleotide phosphate  (cytosol)
   Genes: WP_022962406.1 or WP_022962663.1 or WP_022963387.1 or WP_028615123.1

22. 3-hydroxyacyl-[acyl-carrier-protein] dehydratase (n-C14:0), EC 4.2.1.59
   (R)-3-Hydroxytetradecanoyl-[acyl-carrier protein] => H2O + Trans-Tetradec-2-enoyl-[acyl-carrier protein]  (cytosol)
   Genes: WP_022964020.1 or WP_022964246.1

23. Enoyl-[acyl-carrier-protein] reductase (NADH) (n-C14:0), EC 2.3.1.-
   H+ + Nicotinamide adenine dinucleotide - reduced + Trans-Tetradec-2-enoyl-[acyl-carrier protein] => Myristoyl-ACP (n-C14:0ACP) + Nicotinamide adenine dinucleotide  (cytosol)
   Genes: WP_022962312.1 or WP_022963385.1 or WP_028614484.1

24. 3-oxoacyl-[acyl-carrier-protein] synthase (n-C16:0), EC 2.3.1.86
   H+ + Malonyl-[acyl-carrier protein] + Myristoyl-ACP (n-C14:0ACP) => 3-Oxohexadecanoyl-[acyl-carrier protein] + Acyl carrier protein + CO2  (cytosol)
   Genes: WP_022962408.1 or WP_022964161.1 or WP_022964247.1

25. 3-oxoacyl-[acyl-carrier-protein] reductase (n-C16:0), EC 2.3.1.86
   3-Oxohexadecanoyl-[acyl-carrier protein] + H+ + Nicotinamide adenine dinucleotide phosphate - reduced <=> R-3-hydroxypalmitoyl-[acyl-carrier protein] + Nicotinamide adenine dinucleotide phosphate  (cytosol)
   Genes: WP_022962406.1 or WP_022962663.1 or WP_022963387.1 or WP_028615123.1

26. 3-hydroxyacyl-[acyl-carrier-protein] dehydratase (n-C16:0), EC 4.2.1.59
   R-3-hydroxypalmitoyl-[acyl-carrier protein] => H2O + Trans-Hexadec-2-enoyl-[acyl-carrier protein]  (cytosol)
   Genes: WP_022964020.1 or WP_022964246.1

27. Enoyl-[acyl-carrier-protein] reductase (NADH) (n-C16:0), EC 1.3.1.9
   H+ + Nicotinamide adenine dinucleotide - reduced + Trans-Hexadec-2-enoyl-[acyl-carrier protein] => Nicotinamide adenine dinucleotide + Palmitoyl-ACP (n-C16:0ACP)  (cytosol)
   Genes: WP_022962312.1 or WP_022963385.1 or WP_028614484.1

28. 3-oxoacyl-[acyl-carrier-protein] synthase (n-C18:0), EC 2.3.1.41
   H+ + Malonyl-[acyl-carrier protein] + Palmitoyl-ACP (n-C16:0ACP) => 3-Oxooctadecanoyl-[acyl-carrier protein] + Acyl carrier protein + CO2  (cytosol)
   Genes: WP_022962408.1 or WP_022964161.1 or WP_022964247.1

29. 3-oxoacyl-[acyl-carrier-protein] reductase (n-C18:0), EC 1.1.1.100
   3-Oxooctadecanoyl-[acyl-carrier protein] + H+ + Nicotinamide adenine dinucleotide phosphate - reduced <=> (R)-3-Hydroxyoctadecanoyl-[acyl-carrier protein] + Nicotinamide adenine dinucleotide phosphate  (cytosol)
   Genes: WP_022962406.1 or WP_022962663.1 or WP_022963387.1 or WP_028615123.1

30. 3-hydroxyacyl-[acyl-carrier-protein] dehydratase (n-C18:0), EC 4.2.1.61
   (R)-3-Hydroxyoctadecanoyl-[acyl-carrier protein] => H2O + Trans-octadec-2-enoyl-[acyl-carrier protein]  (cytosol)
   Genes: WP_022964020.1 or WP_022964246.1

31. Enoyl-[acyl-carrier-protein] reductase (NADH) (n-C18:0), EC 1.3.1.9
   H+ + Nicotinamide adenine dinucleotide - reduced + Trans-octadec-2-enoyl-[acyl-carrier protein] => Nicotinamide adenine dinucleotide + Octadecanoyl-ACP (n-C18:0ACP)  (cytosol)
   Genes: WP_022962312.1 or WP_022963385.1 or WP_028614484.1

32. Enoyl-[acyl-carrier-protein] reductase (NADPH) (n-C18:0), EC 1.3.1.10
   H+ + Nicotinamide adenine dinucleotide phosphate - reduced + Trans-octadec-2-enoyl-[acyl-carrier protein] => Nicotinamide adenine dinucleotide phosphate + Octadecanoyl-ACP (n-C18:0ACP)  (cytosol)
   Genes: WP_022962312.1 or WP_022963385.1

33. Acyl-[acyl-carrier-protein] synthetase  (n-C14:1), EC 6.2.1.20
   Acyl carrier protein + ATP + Tetradecenoate (n-C14:1) => AMP + Diphosphate + Cis-tetradec-7-enoyl-[acyl-carrier protein] (n-C14:1)  (cytosol)

34. 3-oxoacyl-[acyl-carrier-protein] synthase (n-C16:1), EC 2.3.1.41
   H+ + Malonyl-[acyl-carrier protein] + Cis-tetradec-7-enoyl-[acyl-carrier protein] (n-C14:1) => 3-oxo-cis-palm-9-eoyl-[acyl-carrier protein] + Acyl carrier protein + CO2  (cytosol)
   Genes: WP_022964161.1 or WP_022964247.1

35. 3-oxoacyl-[acyl-carrier-protein] reductase (n-C16:1), EC 1.1.1.100
   3-oxo-cis-palm-9-eoyl-[acyl-carrier protein] + H+ + Nicotinamide adenine dinucleotide phosphate - reduced => (R)-3-hydroxy-cis-palm-9-eoyl-[acyl-carrier protein] + Nicotinamide adenine dinucleotide phosphate  (cytosol)
   Genes: WP_022962406.1 or WP_022962663.1 or WP_022963387.1 or WP_028615123.1

36. 3-hydroxyacyl-[acyl-carrier-protein] dehydratase (n-C16:1), EC 4.2.1.61
   (R)-3-hydroxy-cis-palm-9-eoyl-[acyl-carrier protein] => H2O + Trans-3-cis-9-palmitoleoyl-[acyl-carrier protein]  (cytosol)
   Genes: WP_022964020.1 or WP_022964246.1

37. Enoyl-[acyl-carrier-protein] reductase (NADH) (n-C16:1), EC 1.3.1.9
   H+ + Nicotinamide adenine dinucleotide - reduced + Trans-3-cis-9-palmitoleoyl-[acyl-carrier protein] => Cis-hexadec-9-enoyl-[acyl-carrier protein] (n-C16:1) + Nicotinamide adenine dinucleotide  (cytosol)
   Genes: WP_022962312.1 or WP_022963385.1 or WP_028614484.1

38. 3-oxoacyl-[acyl-carrier-protein] synthase (n-C18:1), EC 2.3.1.179
   H+ + Cis-hexadec-9-enoyl-[acyl-carrier protein] (n-C16:1) + Malonyl-[acyl-carrier protein] => 3-oxo-cis-vacc-11-enoyl-[acyl-carrier protein] + Acyl carrier protein + CO2  (cytosol)
   Genes: WP_022962408.1 or WP_022964161.1 or WP_022964247.1

39. 3-oxoacyl-[acyl-carrier-protein] reductase (n-C18:1), EC 1.1.1.100
   3-oxo-cis-vacc-11-enoyl-[acyl-carrier protein] + H+ + Nicotinamide adenine dinucleotide phosphate - reduced => (R)-3-hydroxy-cis-vacc-11-enoyl-[acyl-carrier protein] + Nicotinamide adenine dinucleotide phosphate  (cytosol)
   Genes: WP_022962406.1 or WP_022962663.1 or WP_022963387.1 or WP_028615123.1

40. 3-hydroxyacyl-[acyl-carrier-protein] dehydratase (n-C18:1), EC 4.2.1.61
   (R)-3-hydroxy-cis-vacc-11-enoyl-[acyl-carrier protein] => H2O + Trans-3-cis-11-vacceoyl-[acyl-carrier protein]  (cytosol)
   Genes: WP_022964020.1 or WP_022964246.1

41. Enoyl-[acyl-carrier-protein] reductase (NADH) (n-C18:1), EC 1.3.1.9
   H+ + Nicotinamide adenine dinucleotide - reduced + Trans-3-cis-11-vacceoyl-[acyl-carrier protein] => Nicotinamide adenine dinucleotide + Cis-octadec-11-enoyl-[acyl-carrier protein] (n-C18:1)  (cytosol)
   Genes: WP_022962312.1 or WP_022963385.1 or WP_028614484.1

42. Enoyl-[acyl-carrier-protein] reductase (NADPH) (n-C18:1), EC 1.3.1.10
   H+ + Nicotinamide adenine dinucleotide phosphate - reduced + Trans-3-cis-11-vacceoyl-[acyl-carrier protein] => Nicotinamide adenine dinucleotide phosphate + Cis-octadec-11-enoyl-[acyl-carrier protein] (n-C18:1)  (cytosol)
   Genes: WP_022962312.1 or WP_022963385.1

43. Acyl-[acyl-carrier-protein] synthetase  (n-C12:0), EC 6.2.1.
   Acyl carrier protein + ATP + Dodecanoate (n-C12:0) => AMP + Dodecanoyl-ACP (n-C12:0ACP) + Diphosphate  (cytosol)

44. Fatty-acyl-ACP hydrolase, EC 3.1.2.21
   Dodecanoyl-ACP (n-C12:0ACP) + H2O => Acyl carrier protein + Dodecanoate (n-C12:0) + H+  (cytosol)
   Genes: WP_022962837.1

45. Acyl-[acyl-carrier-protein] synthetase  (n-C10:0), EC 6.2.1.20
   Acyl carrier protein + ATP + Decanoate (n-C10:0) => AMP + Decanoyl-ACP (n-C10:0ACP) + Diphosphate  (cytosol)

46. Fatty-acyl-ACP hydrolase, EC 3.1.2.21
   Decanoyl-ACP (n-C10:0ACP) + H2O => Acyl carrier protein + Decanoate (n-C10:0) + H+  (cytosol)
   Genes: WP_022962837.1

47. Acyl-[acyl-carrier-protein] synthetase  (n-C8:0), EC 6.2.1.
   Acyl carrier protein + ATP + Octanoate (n-C8:0) => AMP + Octanoyl-ACP (n-C8:0ACP) + Diphosphate  (cytosol)

48. Fatty-acyl-ACP hydrolase, EC 3.1.2.21
   H2O + Octanoyl-ACP (n-C8:0ACP) => Acyl carrier protein + H+ + Octanoate (n-C8:0)  (cytosol)
   Genes: WP_022962837.1

49. Fatty-acyl-ACP hydrolase, EC 3.1.2.14
   H2O + Cis-hexadec-9-enoyl-[acyl-carrier protein] (n-C16:1) => Acyl carrier protein + H+ + Hexadecenoate (n-C16:1)  (cytosol)
   Genes: WP_022962837.1

50. Enoyl-[acyl-carrier-protein] reductase (NADPH) (n-C16:1), EC 1.3.1.10
   H+ + Nicotinamide adenine dinucleotide phosphate - reduced + Trans-3-cis-9-palmitoleoyl-[acyl-carrier protein] => Cis-hexadec-9-enoyl-[acyl-carrier protein] (n-C16:1) + Nicotinamide adenine dinucleotide phosphate  (cytosol)
   Genes: WP_022962312.1 or WP_022963385.1

51. Fatty-acyl-ACP hydrolase, EC 3.1.2.14
   H2O + Cis-tetradec-7-enoyl-[acyl-carrier protein] (n-C14:1) => Acyl carrier protein + H+ + Tetradecenoate (n-C14:1)  (cytosol)
   Genes: WP_022962837.1

52. Fatty-acyl-ACP hydrolase, EC 3.1.2.14
   H2O + Palmitoyl-ACP (n-C16:0ACP) => Acyl carrier protein + H+ + Hexadecanoate (n-C16:0)  (cytosol)
   Genes: WP_022962837.1

53. Enoyl-[acyl-carrier-protein] reductase (NADPH) (n-C16:0), EC 1.3.1.10
   H+ + Nicotinamide adenine dinucleotide phosphate - reduced + Trans-Hexadec-2-enoyl-[acyl-carrier protein] => Nicotinamide adenine dinucleotide phosphate + Palmitoyl-ACP (n-C16:0ACP)  (cytosol)
   Genes: WP_022962312.1 or WP_022963385.1

54. Fatty-acyl-ACP hydrolase, EC 3.1.2.14
   H2O + Myristoyl-ACP (n-C14:0ACP) => Acyl carrier protein + H+ + Tetradecanoate (n-C14:0)  (cytosol)
   Genes: WP_022962837.1

55. Enoyl-[acyl-carrier-protein] reductase (NADPH) (n-C14:0), EC 2.3.1.86
   H+ + Nicotinamide adenine dinucleotide phosphate - reduced + Trans-Tetradec-2-enoyl-[acyl-carrier protein] => Myristoyl-ACP (n-C14:0ACP) + Nicotinamide adenine dinucleotide phosphate  (cytosol)
   Genes: WP_022962312.1 or WP_022963385.1

56. Enoyl-[acyl-carrier-protein] reductase (NADPH) (n-C12:0), EC 2.3.1.86
   H+ + Nicotinamide adenine dinucleotide phosphate - reduced + Trans-Dodec-2-enoyl-[acyl-carrier protein] => Dodecanoyl-ACP (n-C12:0ACP) + Nicotinamide adenine dinucleotide phosphate  (cytosol)
   Genes: WP_022962312.1 or WP_022963385.1

57. Enoyl-[acyl-carrier-protein] reductase (NADPH) (n-C10:0), EC 2.3.1.86
   H+ + Nicotinamide adenine dinucleotide phosphate - reduced + Trans-Dec-2-enoyl-[acyl-carrier protein] => Decanoyl-ACP (n-C10:0ACP) + Nicotinamide adenine dinucleotide phosphate  (cytosol)
   Genes: WP_022962312.1 or WP_022963385.1

58. Trans-2-decenoyl-ACP isomerase
   Trans-Dec-2-enoyl-[acyl-carrier protein] <=> Cis-dec-3-enoyl-[acyl-carrier protein] (n-C10:1)  (cytosol)
   Genes: WP_022964246.1

59. 3-oxoacyl-[acyl-carrier-protein] synthase (n-C12:1), EC 2.3.1.41
   Cis-dec-3-enoyl-[acyl-carrier protein] (n-C10:1) + H+ + Malonyl-[acyl-carrier protein] => 3-oxo-cis-dodec-5-enoyl-[acyl-carrier protein] + Acyl carrier protein + CO2  (cytosol)
   Genes: WP_022964161.1 or WP_022964247.1

60. 3-oxoacyl-[acyl-carrier-protein] reductase (n-C12:1), EC 1.1.1.100
   3-oxo-cis-dodec-5-enoyl-[acyl-carrier protein] + H+ + Nicotinamide adenine dinucleotide phosphate - reduced => (R)-3-hydroxy-cis-dodec-5-enoyl-[acyl-carrier protein] + Nicotinamide adenine dinucleotide phosphate  (cytosol)
   Genes: WP_022962406.1 or WP_022962663.1 or WP_022963387.1 or WP_028615123.1

61. 3-hydroxyacyl-[acyl-carrier-protein] dehydratase (n-C12:1), EC 4.2.1.61
   (R)-3-hydroxy-cis-dodec-5-enoyl-[acyl-carrier protein] => H2O + Trans-3-cis-5-dodecenoyl-[acyl-carrier protein]  (cytosol)
   Genes: WP_022964020.1 or WP_022964246.1

62. Enoyl-[acyl-carrier-protein] reductase (NADH) (n-C12:1), EC 1.3.1.9
   H+ + Nicotinamide adenine dinucleotide - reduced + Trans-3-cis-5-dodecenoyl-[acyl-carrier protein] => Cis-dodec-5-enoyl-[acyl-carrier protein] (n-C12:1) + Nicotinamide adenine dinucleotide  (cytosol)
   Genes: WP_022962312.1 or WP_022963385.1 or WP_028614484.1

63. 3-oxoacyl-[acyl-carrier-protein] synthase (n-C14:1), EC 2.3.1.41
   Cis-dodec-5-enoyl-[acyl-carrier protein] (n-C12:1) + H+ + Malonyl-[acyl-carrier protein] => 3-oxo-cis-myristol-7-eoyl-[acyl-carrier protein] + Acyl carrier protein + CO2  (cytosol)
   Genes: WP_022964161.1 or WP_022964247.1

64. 3-oxoacyl-[acyl-carrier-protein] reductase (n-C14:1), EC 1.1.1.100
   3-oxo-cis-myristol-7-eoyl-[acyl-carrier protein] + H+ + Nicotinamide adenine dinucleotide phosphate - reduced => (R)-3-hydroxy-cis-myristol-7-eoyl-[acyl-carrier protein] + Nicotinamide adenine dinucleotide phosphate  (cytosol)
   Genes: WP_022962406.1 or WP_022962663.1 or WP_022963387.1 or WP_028615123.1

65. 3-hydroxyacyl-[acyl-carrier-protein] dehydratase (n-C14:1), EC 4.2.1.61
   (R)-3-hydroxy-cis-myristol-7-eoyl-[acyl-carrier protein] => H2O + Trans-3-cis-7-myristoleoyl-[acyl-carrier protein]  (cytosol)
   Genes: WP_022964020.1 or WP_022964246.1

66. Enoyl-[acyl-carrier-protein] reductase (NADH) (n-C14:1), EC 1.3.1.9
   H+ + Nicotinamide adenine dinucleotide - reduced + Trans-3-cis-7-myristoleoyl-[acyl-carrier protein] => Nicotinamide adenine dinucleotide + Cis-tetradec-7-enoyl-[acyl-carrier protein] (n-C14:1)  (cytosol)
   Genes: WP_022962312.1 or WP_022963385.1 or WP_028614484.1

67. Enoyl-[acyl-carrier-protein] reductase (NADPH) (n-C14:1), EC 1.3.1.10
   H+ + Nicotinamide adenine dinucleotide phosphate - reduced + Trans-3-cis-7-myristoleoyl-[acyl-carrier protein] => Nicotinamide adenine dinucleotide phosphate + Cis-tetradec-7-enoyl-[acyl-carrier protein] (n-C14:1)  (cytosol)
   Genes: WP_022962312.1 or WP_022963385.1

68. Enoyl-[acyl-carrier-protein] reductase (NADPH) (n-C12:1), EC 1.3.1.10
   H+ + Nicotinamide adenine dinucleotide phosphate - reduced + Trans-3-cis-5-dodecenoyl-[acyl-carrier protein] => Cis-dodec-5-enoyl-[acyl-carrier protein] (n-C12:1) + Nicotinamide adenine dinucleotide phosphate  (cytosol)
   Genes: WP_022962312.1 or WP_022963385.1

69. Enoyl-[acyl-carrier-protein] reductase (NADPH) (n-C8:0), EC 2.3.1.86
   H+ + Nicotinamide adenine dinucleotide phosphate - reduced + Trans-Oct-2-enoyl-[acyl-carrier protein] => Nicotinamide adenine dinucleotide phosphate + Octanoyl-ACP (n-C8:0ACP)  (cytosol)
   Genes: WP_022962312.1 or WP_022963385.1

70. Enoyl-[acyl-carrier-protein] reductase (NADPH) (n-C6:0), EC 2.3.1.86
   H+ + Nicotinamide adenine dinucleotide phosphate - reduced + Trans-Hex-2-enoyl-[acyl-carrier protein] => Hexanoyl-ACP (n-C6:0ACP) + Nicotinamide adenine dinucleotide phosphate  (cytosol)
   Genes: WP_022962312.1 or WP_022963385.1

71. Enoyl-[acyl-carrier-protein] reductase (NADPH) (n-C4:0), EC 2.3.1.86
   But-2-enoyl-[acyl-carrier protein] + H+ + Nicotinamide adenine dinucleotide phosphate - reduced => Butyryl-ACP (n-C4:0ACP) + Nicotinamide adenine dinucleotide phosphate  (cytosol)
   Genes: WP_022962312.1 or WP_022963385.1

72. D-alanine-D-alanine ligase (reversible), EC 6.3.2.4
   2 D-Alanine + ATP <=> ADP + D-Alanyl-D-alanine + H+ + Phosphate  (cytosol)
   Genes: WP_022961877.1

73. UDP-N-acetylmuramoyl-L-alanyl-D-glutamyl-meso-2,6-diaminopimeloyl-D-alanyl-D-alanine synthetase, EC 6.3.2.10
   D-Alanyl-D-alanine + ATP + UDP-N-acetylmuramoyl-L-alanyl-D-gamma-glutamyl-meso-2,6-diaminopimelate => ADP + H+ + Phosphate + UDP-N-acetylmuramoyl-L-alanyl-D-glutamyl-meso-2,6-diaminopimeloyl-D-alanyl-D-alanine  (cytosol)
   Genes: WP_022961414.1 or WP_022961871.1

74. Phospho-N-acetylmuramoyl-pentapeptide-transferase (meso-2,6-diaminopimelate), EC 2.7.8.13
   Undecaprenyl phosphate + UDP-N-acetylmuramoyl-L-alanyl-D-glutamyl-meso-2,6-diaminopimeloyl-D-alanyl-D-alanine => Undecaprenyl-diphospho-N-acetylmuramoyl-L-alanyl-D-glutamyl-meso-2,6-diaminopimeloyl-D-alanyl-D-alanine + UMP  (cytosol)
   Genes: WP_022961872.1

75. UDP-N-acetylglucosamine-N-acetylmuramyl-(pentapeptide)pyrophosphoryl-undecaprenol N-acetylglucosamine transferase, EC 2.4.1.227
   UDP-N-acetyl-D-glucosamine + Undecaprenyl-diphospho-N-acetylmuramoyl-L-alanyl-D-glutamyl-meso-2,6-diaminopimeloyl-D-alanyl-D-alanine => H+ + Undecaprenyl-diphospho-N-acetylmuramoyl-(N-acetylglucosamine)-L-ala-D-glu-meso-2,6-diaminopimeloyl-D-ala-D-ala + UDP  (cytosol)
   Genes: WP_028614653.1

76. Ethanolamine ammonia-lyase, EC 4.3.1.7
   Ethanolamine => Acetaldehyde + Ammonium  (cytosol)
   Genes: WP_022962712.1 and WP_022962713.1

77. Fatty-acid-CoA ligase (decanoate transport via vectoral Co-A coupling)
   ATP [cytosol] + Coenzyme A [cytosol] + Decanoate (n-C10:0) [periplasm] + H+ [periplasm] => AMP [cytosol] + Decanoyl-CoA (n-C10:0CoA) [cytosol] + H+ [cytosol] + Diphosphate [cytosol]
   Genes: WP_022960772.1 or WP_022961797.1 or WP_022962917.1 or WP_022964164.1 or WP_022964165.1 or WP_022964830.1

78. Fatty-acid-CoA thioesterase (decanoate), EC 3.1.2.2
   Decanoyl-CoA (n-C10:0CoA) + H2O => Coenzyme A + Decanoate (n-C10:0) + H+  (cytosol)
   Genes: WP_022964055.1

79. Fatty-acid-CoA ligase (dodecanoate transport via vectoral Co-A coupling)
   ATP [cytosol] + Coenzyme A [cytosol] + Dodecanoate (n-C12:0) [periplasm] + H+ [periplasm] => AMP [cytosol] + Dodecanoyl-CoA (n-C12:0CoA) [cytosol] + H+ [cytosol] + Diphosphate [cytosol]
   Genes: WP_022960772.1 or WP_022961797.1 or WP_022962917.1 or WP_022964164.1 or WP_022964165.1 or WP_022964830.1

80. Fatty-acid-CoA thioesterase (dodecanoate), EC 3.1.2.2
   Dodecanoyl-CoA (n-C12:0CoA) + H2O => Coenzyme A + Dodecanoate (n-C12:0) + H+  (cytosol)
   Genes: WP_022964055.1

81. Fatty-acid-CoA ligase (tetradecanoate transport via vectoral Co-A coupling)
   ATP [cytosol] + Coenzyme A [cytosol] + H+ [periplasm] + Tetradecanoate (n-C14:0) [periplasm] => AMP [cytosol] + H+ [cytosol] + Diphosphate [cytosol] + Tetradecanoyl-CoA (n-C14:0CoA) [cytosol]
   Genes: WP_022960772.1 or WP_022961797.1 or WP_022962917.1 or WP_022964164.1 or WP_022964165.1 or WP_022964830.1

82. Fatty-acid-CoA thioesterase (tetradecanoate), EC 3.1.2.2
   H2O + Tetradecanoyl-CoA (n-C14:0CoA) => Coenzyme A + H+ + Tetradecanoate (n-C14:0)  (cytosol)
   Genes: WP_022960890.1 or WP_022964055.1

83. Fatty-acid-CoA ligase (tetradecenoate transport via vectoral Co-A coupling)
   ATP [cytosol] + Coenzyme A [cytosol] + H+ [periplasm] + Tetradecenoate (n-C14:1) [periplasm] => AMP [cytosol] + H+ [cytosol] + Diphosphate [cytosol] + Tetradecenoyl-CoA (n-C14:1CoA) [cytosol]
   Genes: WP_022960772.1 or WP_022961797.1 or WP_022962917.1 or WP_022964830.1

84. Fatty-acid-CoA thioesterase (tetradecenoate)
   H2O + Tetradecenoyl-CoA (n-C14:1CoA) => Coenzyme A + H+ + Tetradecenoate (n-C14:1)  (cytosol)
   Genes: WP_022964055.1

85. Fatty-acid-CoA ligase (hexadecanoate transport via vectoral Co-A coupling)
   ATP [cytosol] + Coenzyme A [cytosol] + H+ [periplasm] + Hexadecanoate (n-C16:0) [periplasm] => AMP [cytosol] + H+ [cytosol] + Palmitoyl-CoA (n-C16:0CoA) [cytosol] + Diphosphate [cytosol]
   Genes: WP_022960772.1 or WP_022961797.1 or WP_022962917.1 or WP_022964164.1 or WP_022964165.1 or WP_022964830.1

86. Fatty-acid-CoA thioesterase (hexadecanoate), EC 3.1.2.22
   H2O + Palmitoyl-CoA (n-C16:0CoA) => Coenzyme A + H+ + Hexadecanoate (n-C16:0)  (cytosol)
   Genes: WP_022960890.1 or WP_022964055.1

87. Fatty-acid-CoA ligase (hexadecenoate transport via vectoral Co-A coupling)
   ATP [cytosol] + Coenzyme A [cytosol] + H+ [periplasm] + Hexadecenoate (n-C16:1) [periplasm] => AMP [cytosol] + H+ [cytosol] + Hexadecenoyl-CoA (n-C16:1CoA) [cytosol] + Diphosphate [cytosol]
   Genes: WP_022960772.1 or WP_022961797.1 or WP_022962917.1 or WP_022964830.1

88. Fatty-acid-CoA thioesterase (hexadecenoate)
   H2O + Hexadecenoyl-CoA (n-C16:1CoA) => Coenzyme A + H+ + Hexadecenoate (n-C16:1)  (cytosol)
   Genes: WP_022960890.1 or WP_022964055.1

89. Fatty-acid-CoA ligase (octadecanoate transport via vectoral Co-A coupling)
   ATP [cytosol] + Coenzyme A [cytosol] + H+ [periplasm] + Octadecanoate (n-C18:0) [periplasm] => AMP [cytosol] + H+ [cytosol] + Diphosphate [cytosol] + Stearoyl-CoA (n-C18:0CoA) [cytosol]
   Genes: WP_022960772.1 or WP_022961797.1 or WP_022962917.1 or WP_022964830.1

90. Fatty-acid-CoA thioesterase (octadecanoate), EC 3.1.2.2
   H2O + Stearoyl-CoA (n-C18:0CoA) => Coenzyme A + H+ + Octadecanoate (n-C18:0)  (cytosol)
   Genes: WP_022964055.1

91. Fatty-acid-CoA ligase (octadecenoate transport via vectoral Co-A coupling)
   ATP [cytosol] + Coenzyme A [cytosol] + H+ [periplasm] + Octadecenoate (n-C18:1) [periplasm] => AMP [cytosol] + H+ [cytosol] + Octadecenoyl-CoA (n-C18:1CoA) [cytosol] + Diphosphate [cytosol]
   Genes: WP_022960772.1 or WP_022961797.1 or WP_022962917.1 or WP_022964830.1

92. Fatty-acid-CoA thioesterase (octadecenoate)
   H2O + Octadecenoyl-CoA (n-C18:1CoA) => Coenzyme A + H+ + Octadecenoate (n-C18:1)  (cytosol)
   Genes: WP_022964055.1

93. Fatty-acid-CoA ligase (hexanoate transport via vectoral Co-A coupling)
   ATP [cytosol] + Coenzyme A [cytosol] + H+ [periplasm] + Hexanoate (n-C6:0) [periplasm] => AMP [cytosol] + H+ [cytosol] + Hexanoyl-CoA (n-C6:0CoA) [cytosol] + Diphosphate [cytosol]
   Genes: WP_022960772.1 or WP_022961797.1 or WP_022962917.1 or WP_022964164.1 or WP_022964165.1 or WP_022964830.1

94. Fatty-acid-CoA thioesterase (hexanoate)
   H2O + Hexanoyl-CoA (n-C6:0CoA) => Coenzyme A + H+ + Hexanoate (n-C6:0)  (cytosol)
   Genes: WP_022964055.1

95. Fatty-acid-CoA ligase (octanoate transport via vectoral Co-A coupling)
   ATP [cytosol] + Coenzyme A [cytosol] + H+ [periplasm] + Octanoate (n-C8:0) [periplasm] => AMP [cytosol] + H+ [cytosol] + Octanoyl-CoA (n-C8:0CoA) [cytosol] + Diphosphate [cytosol]
   Genes: WP_022960772.1 or WP_022961797.1 or WP_022962917.1 or WP_022964164.1 or WP_022964165.1 or WP_022964830.1

96. Fatty-acid-CoA thioesterase (octanoate)
   H2O + Octanoyl-CoA (n-C8:0CoA) => Coenzyme A + H+ + Octanoate (n-C8:0)  (cytosol)
   Genes: WP_022964055.1

97. Glucosamine-1-phosphate N-acetyltransferase, EC 2.3.1.157
   Acetyl-CoA + D-Glucosamine 1-phosphate => N-Acetyl-D-glucosamine 1-phosphate + Coenzyme A + H+  (cytosol)
   Genes: WP_022960836.1

98. UDP-N-acetylglucosamine diphosphorylase, EC 2.7.7.23
   N-Acetyl-D-glucosamine 1-phosphate + H+ + UTP => Diphosphate + UDP-N-acetyl-D-glucosamine  (cytosol)
   Genes: WP_022960836.1

99. UDP-N-acetylglucosamine 1-carboxyvinyltransferase, EC 2.5.1.7
   Phosphoenolpyruvate + UDP-N-acetyl-D-glucosamine => Phosphate + UDP-N-acetyl-3-O-(1-carboxyvinyl)-D-glucosamine  (cytosol)
   Genes: WP_022961118.1

100. UDP-N-acetylenolpyruvoylglucosamine reductase, EC 1.3.1.98
   H+ + Nicotinamide adenine dinucleotide phosphate - reduced + UDP-N-acetyl-3-O-(1-carboxyvinyl)-D-glucosamine => Nicotinamide adenine dinucleotide phosphate + UDP-N-acetylmuramate  (cytosol)
   Genes: WP_022962397.1

101. UDP-N-acetylmuramoyl-L-alanine synthetase, EC 6.3.2.8
   L-Alanine + ATP + UDP-N-acetylmuramate => ADP + H+ + Phosphate + UDP-N-acetylmuramoyl-L-alanine  (cytosol)
   Genes: WP_084671955.1

102. UDP-N-acetylmuramoyl-L-alanyl-D-glutamate synthetase, EC 6.3.2.9
   ATP + D-Glutamate + UDP-N-acetylmuramoyl-L-alanine => ADP + H+ + Phosphate + UDP-N-acetylmuramoyl-L-alanyl-D-glutamate  (cytosol)
   Genes: WP_022961873.1

103. UDP-N-acetylmuramoyl-L-alanyl-D-glutamyl-meso-2,6-diaminopimelate synthetase, EC 6.3.2.13
   Meso-2,6-Diaminoheptanedioate + ATP + UDP-N-acetylmuramoyl-L-alanyl-D-glutamate => ADP + H+ + Phosphate + UDP-N-acetylmuramoyl-L-alanyl-D-gamma-glutamyl-meso-2,6-diaminopimelate  (cytosol)
   Genes: WP_028614652.1

104. Alpha-D-glucose cytidylyltransferase, EC 2.7.7.33
   CTP + D-Glucose 1-phosphate + H+ <=> Diphosphate + CDP-glucose  (cytosol)
   Genes: WP_022961502.1

105. CDP glucose 4 6 dehydratase, EC 4.2.1.45
   CDP-glucose => H2O + CDP-4-dehydro-6-deoxy-D-glucose  (cytosol)

106. CDP 4 dehydro 6 deoxyglucose reductase
   H+ + Nicotinamide adenine dinucleotide - reduced + CDP-4-dehydro-6-deoxy-D-glucose => H2O + Nicotinamide adenine dinucleotide + CDP-4-dehydro-3-6-dideoxy-D-glucose  (cytosol)

107. CDP abequose synthase
   H+ + Nicotinamide adenine dinucleotide - reduced + CDP-4-dehydro-3-6-dideoxy-D-glucose => Nicotinamide adenine dinucleotide + CDP-abequose  (cytosol)

108. Glucose-1-phosphate thymidylyltransferase, EC 2.7.7.24
   DTTP + D-Glucose 1-phosphate + H+ => DTDPglucose + Diphosphate  (cytosol)
   Genes: WP_022961502.1

109. DTDPglucose 4,6-dehydratase, EC 4.2.1.46
   DTDPglucose => DTDP-4-dehydro-6-deoxy-D-glucose + H2O  (cytosol)

110. DTDP-4-dehydrorhamnose 3,5-epimerase, EC 5.1.3.13
   DTDP-4-dehydro-6-deoxy-D-glucose => DTDP-4-dehydro-6-deoxy-L-mannose  (cytosol)
   Genes: WP_022961504.1

111. DTDP-4-dehydrorhamnose reductase, EC 1.1.1.133
   DTDP-4-dehydro-6-deoxy-L-mannose + H+ + Nicotinamide adenine dinucleotide phosphate - reduced => DTDP-L-rhamnose + Nicotinamide adenine dinucleotide phosphate  (cytosol)
   Genes: WP_028614856.1

112. UTP-glucose-1-phosphate uridylyltransferase (irreversible), EC 2.7.7.9
   D-Glucose 1-phosphate + H+ + UTP => Diphosphate + UDPglucose  (cytosol)
   Genes: WP_022964361.1

113. UDPglucose 6-dehydrogenase, EC 1.1.1.22
   H2O + 2 Nicotinamide adenine dinucleotide + UDPglucose => 3 H+ + 2 Nicotinamide adenine dinucleotide - reduced + UDP-D-glucuronate  (cytosol)
   Genes: WP_022963949.1

114. Glutamine-fructose-6-phosphate transaminase, EC 2.6.1.16
   D-Fructose 6-phosphate + L-Glutamine => D-Glucosamine 6-phosphate + L-Glutamate  (cytosol)
   Genes: WP_022964731.1

115. Phosphoglucosamine mutase, EC 5.4.2.10
   D-Glucosamine 1-phosphate <=> D-Glucosamine 6-phosphate  (cytosol)
   Genes: WP_022964565.1

116. Glutamate racemase, EC 5.1.1.3
   D-Glutamate <=> L-Glutamate  (cytosol)
   Genes: WP_022961233.1

117. Mannose-1-phosphate guanylyltransferase (GDP), EC 2.7.7.22
   GDP + H+ + D-Mannose 1-phosphate => GDP-D-mannose + Phosphate  (cytosol)
   Genes: WP_022961612.1 or WP_022963958.1

118. GDP-mannose mannosyl hydrolase
   GDP-D-mannose + H2O => GDP + H+ + D-Mannose  (cytosol)
   Genes: WP_022963954.1

119. Myo-inositol 1-phosphatase, EC 3.1.3.25
   H2O + 1D-myo-Inositol 1-phosphate => Myo-Inositol + Phosphate  (cytosol)
   Genes: WP_022961457.1 or WP_022961821.1

120. O-antigen Acetyl-Transferase
   Acetyl-CoA + Undecaprenyl diphosphate galactose-rhamnose-mannose-abequose => Coenzyme A + Undecaprenyl diphosphate galactose-rhamnose-mannose-abequose-acetyl  (cytosol)

121. Undecaprenyl-diphosphatase
   H2O + Undecaprenyl diphosphate => H+ + Phosphate + Undecaprenyl phosphate  (cytosol)
   Genes: WP_022964840.1

122. Undecaprenyl-diphosphatase (periplasm)
   H2O + Undecaprenyl diphosphate => H+ + Phosphate + Undecaprenyl phosphate  (extracellular space)
   Genes: WP_022964840.1

Subsystem: Cell Envelope Biosynthesis